Pathway: Exopolysaccharide biosynthesis - Acinetobacter haemolyticus
KEGG pathway ahl00543
Organism: Acinetobacter haemolyticus (Prokaryotes > Bacteria > other Gammaproteobacteria > Acinetobacter)
Genes are placed on KEGG's reference pathway by orthology. The organism may not use every step.
Class: Metabolism > Glycan biosynthesis and metabolism

Extracellular polysaccharides or exopolysaccharides (EPS) are diverse macromolecules synthesized by microorganisms and secreted into the surrounding environment. Major parts of biofilms for bacterial communities are formed by exopolysaccharides, such as colonic acid, alginate, Psl polysaccharide, poly-N-acetyl-glucosamine and vibrio polysaccharide. Other examples of EPSs include amylovoran and stewartan in plant-pathogenic bacteria, as well as industrially used xanthan.

## Genes
AHTJS_08990: serine O-acetyltransferase [K00640; EC 2.3.1.30]
